Glycerophospholipid metabolism - Chlamydotis macqueenii (Macqueen's bustard)
KEGG pathway cmac00564
Organism: Chlamydotis macqueenii (Macqueen's bustard) (Eukaryotes > Animals > Birds > other Neoaves)
Projected from a reference pathway through KEGG orthologs, so not all of it need apply to this organism.
Class: Metabolism > Lipid metabolism

## Phosphatidylcholine (PC) biosynthesis, choline => PC (module M00090, complete in this genome)
(1) Choline => Choline phosphate. ATP + Choline <=> ADP + Choline phosphate (R01021, EC 2.7.1.32). Catalysed by choline/ethanolamine kinase: CHKA (104482833).
(2) Choline phosphate => CDP-choline. CTP + Choline phosphate <=> Diphosphate + CDP-choline (R01890, EC 2.7.7.15). Catalysed by choline-phosphate cytidylyltransferase: PCYT1B (104480227), PCYT1A (104476444).
(3) CDP-choline => Phosphatidylcholine. CDP-choline + 1,2-Diacyl-sn-glycerol <=> CMP + Phosphatidylcholine (R01321, EC 2.7.8.2). Catalysed by diacylglycerol cholinephosphotransferase: CHPT1 (104477756); choline/ethanolamine phosphotransferase: CEPT1 (104483610).

## Phosphatidylcholine (PC) biosynthesis, PE => PC (module M00091, complete in this genome)
(1) Phosphatidylethanolamine => Phosphatidyl-N-methylethanolamine. S-Adenosyl-L-methionine + Phosphatidylethanolamine <=> S-Adenosyl-L-homocysteine + Phosphatidyl-N-methylethanolamine (R02056, EC 2.1.1.17). Catalysed by phosphatidylethanolamine/phosphatidyl-N-methylethanolamine N-methyltransferase: PEMT (104486601).
(2) Phosphatidyl-N-methylethanolamine => Phosphatidyl-N-dimethylethanolamine. S-Adenosyl-L-methionine + Phosphatidyl-N-methylethanolamine <=> S-Adenosyl-L-homocysteine + Phosphatidyl-N-dimethylethanolamine (R03424, EC 2.1.1.71). Catalysed by phosphatidylethanolamine/phosphatidyl-N-methylethanolamine N-methyltransferase: PEMT.
(3) Phosphatidyl-N-dimethylethanolamine => Phosphatidylcholine. S-Adenosyl-L-methionine + Phosphatidyl-N-dimethylethanolamine <=> S-Adenosyl-L-homocysteine + Phosphatidylcholine (R01320, EC 2.1.1.71). Catalysed by phosphatidylethanolamine/phosphatidyl-N-methylethanolamine N-methyltransferase: PEMT.

## Phosphatidylethanolamine (PE) biosynthesis, ethanolamine => PE (module M00092, complete in this genome)
(1) Ethanolamine => Ethanolamine phosphate. ATP + Ethanolamine <=> ADP + Ethanolamine phosphate (R01468, EC 2.7.1.82). Catalysed by ethanolamine kinase: ETNK1 (104479894), ETNK2 (104485626); choline/ethanolamine kinase: CHKA.
(2) Ethanolamine phosphate => CDP-ethanolamine. CTP + Ethanolamine phosphate <=> Diphosphate + CDP-ethanolamine (R02038, EC 2.7.7.14). Catalysed by ethanolamine-phosphate cytidylyltransferase: PCYT2 (104486546).
(3) CDP-ethanolamine => Phosphatidylethanolamine. CDP-ethanolamine + 1,2-Diacyl-sn-glycerol <=> CMP + Phosphatidylethanolamine (R02057, EC 2.7.8.1). Catalysed by ethanolaminephosphotransferase: SELENOI (104487482); choline/ethanolamine phosphotransferase: CEPT1.

## Phosphatidylethanolamine (PE) biosynthesis, PA => PS => PE (module M00093, partly present)
(1) Phosphatidate => CDP-diacylglycerol. CTP + Phosphatidate <=> Diphosphate + CDP-diacylglycerol (R01799, EC 2.7.7.41). Catalysed by phosphatidate cytidylyltransferase: CDS2 (104474302), CDS1 (104473037).
(2) CDP-diacylglycerol => Phosphatidylserine. Reaction R01800. No gene is listed for this step.
(3) Phosphatidylserine => Phosphatidylethanolamine. Phosphatidylserine <=> Phosphatidylethanolamine + CO2 (R02055, EC 4.1.1.65). Catalysed by phosphatidylserine decarboxylase: PISD (104484016).

## Further reactions
- Choline => Acetylcholine. Acetyl-CoA + Choline <=> CoA + Acetylcholine (R01023, EC 2.3.1.6). Catalysed by choline O-acetyltransferase: CHAT (104480497).
- Choline phosphate => Choline. Choline phosphate + H2O <=> Choline + Orthophosphate (R06871, EC 3.1.3.75). Catalysed by phosphoethanolamine/phosphocholine phosphatase: PHOSPHO1 (104486037).
- Phosphatidylcholine => Phosphatidate. Phosphatidylcholine + H2O <=> Phosphatidate + Choline (R01310, EC 3.1.4.4). Catalysed by phospholipase D1/2: PLD1 (104484495); phospholipase D3/4: PLD4 (104476342).
- Phosphatidate => 1,2-Diacyl-sn-glycerol. Phosphatidate + H2O <=> 1,2-Diacyl-sn-glycerol + Orthophosphate (R02239, EC 3.1.3.4). Catalysed by phospholipid phosphatase: PLPP3 (104483897), PLPP1 (104485805); phosphatidate phosphatase LPIN: LPIN3 (104474122), LPIN2 (104483229), LPIN1 (104486691); diacylglycerol diphosphate phosphatase / phosphatidate phosphatase: PLPP5 (104475981).
- 1,2-Diacyl-sn-glycerol => Phosphatidate. ATP + 1,2-Diacyl-sn-glycerol <=> ADP + Phosphatidate (R02240, EC 2.7.1.107). Catalysed by diacylglycerol kinase (ATP): DGKZ (104484083), DGKB (104480333), DGKD (104486473), DGKE (104482049).
- Phosphatidylcholine => 1-Acyl-sn-glycero-3-phosphocholine. Phosphatidylcholine + H2O <=> 1-Acyl-sn-glycero-3-phosphocholine + Fatty acid (R01315, EC 3.1.1.4). Catalysed by secretory phospholipase A2: PLA2G10 (104483988), PLA2G12B (104479548), 104484482, 104484485, 104484486, PLA2G12A (104476966), 104481870, PLA2G1B (104478056); cytosolic phospholipase A2: PLA2G4F (104478126), 104479676, 104479677, 104479783, PLA2G4A (104486295), 104487005, 104487006, 104477947, 104477948; calcium-independent phospholipase A2: PLA2G6 (104481457).
- 1-Acyl-sn-glycero-3-phosphocholine => Phosphatidylcholine. Acyl-CoA + 1-Acyl-sn-glycero-3-phosphocholine <=> CoA + Phosphatidylcholine (R01318, EC 2.3.1.23). Catalysed by lysophosphatidylcholine acyltransferase / lyso-PAF acetyltransferase: LPCAT2 (104483913), LPCAT1 (104479667); lysophospholipid acyltransferase 5: LPCAT3 (104481544).
- Phosphatidylcholine => 1-Acyl-sn-glycero-3-phosphocholine. Phosphatidylcholine + Sterol <=> 1-Acyl-sn-glycero-3-phosphocholine + Steryl ester (R02114, EC 2.3.1.43). Catalysed by lecithin-cholesterol acyltransferase: LCAT (104484858).
- 1-Acyl-sn-glycero-3-phosphocholine => sn-Glycero-3-phosphocholine. 1-Acyl-sn-glycero-3-phosphocholine + H2O <=> sn-Glycero-3-phosphocholine + Fatty acid (R02746, EC 3.1.1.5). Catalysed by lysophospholipase I: LYPLA1 (104474935); lysophospholipase III: PLA2G15 (104478300); lysophospholipid hydrolase: PNPLA7 (104476954).
- sn-Glycero-3-phosphocholine => sn-Glycerol 3-phosphate + Choline. sn-Glycero-3-phosphocholine + H2O <=> Choline + sn-Glycerol 3-phosphate (R01030, EC 3.1.4.2). Catalysed by glycerophosphocholine phosphodiesterase GPCPD1: GPCPD1 (104473719).
- sn-Glycerol 3-phosphate <=> Glycerone phosphate. sn-Glycerol 3-phosphate + NAD+ <=> Glycerone phosphate + NADH + H+ (R00842, EC 1.1.1.8). Catalysed by glycerol-3-phosphate dehydrogenase (NAD+): GPD1 (104483424), 104473240, GPD1L (104481632).
- Glycerone phosphate => Acylglycerone phosphate. Acyl-CoA + Glycerone phosphate <=> CoA + Acylglycerone phosphate (R01013, EC 2.3.1.42). Catalysed by glyceronephosphate O-acyltransferase: GNPAT (104473718).
- 1-Acyl-sn-glycerol 3-phosphate => Phosphatidate. Phosphatidate + CoA <=> 1-Acyl-sn-glycerol 3-phosphate + Acyl-CoA (R02241, EC 2.3.1.51). Catalysed by lysophosphatidate acyltransferase: AGPAT2 (104478785), 104485307; lysocardiolipin and lysophospholipid acyltransferase: LCLAT1 (104484519); lysophospholipid acyltransferase 1/2: MBOAT1 (104473730); lysophosphatidic acid acyltransferase / lysophosphatidylinositol acyltransferase: AGPAT4 (104479592), AGPAT3 (104486219); lysophosphatidiate acyltransferase: AGPAT5 (104487776).
- sn-Glycerol 3-phosphate <=> Glycerone phosphate. sn-Glycerol 3-phosphate + FAD <=> Glycerone phosphate + FADH2 (R00848, EC 1.1.5.3). Catalysed by glycerol-3-phosphate dehydrogenase: GPD2 (104476789).
- sn-Glycerol 3-phosphate => 1-Acyl-sn-glycerol 3-phosphate. sn-Glycerol 3-phosphate + Acyl-CoA <=> 1-Acyl-sn-glycerol 3-phosphate + CoA (R00851, EC 2.3.1.15). Catalysed by glycerol-3-phosphate O-acyltransferase 1/2: GPAM (104479712); glycerol-3-phosphate O-acyltransferase 3/4: AGPAT9 (104485737), GPAT4 (104481198), 104477704.
- CDP-glycerol => sn-Glycerol 3-phosphate. CDP-glycerol + H2O <=> CMP + sn-Glycerol 3-phosphate (R00855, EC 3.6.1.16). Catalysed by manganese-dependent ADP-ribose/CDP-alcohol diphosphatase: ADPRM (104485420).
- Phosphatidylcholine => Phosphatidylserine. Phosphatidylcholine + L-Serine <=> Phosphatidylserine + Choline (R07377). Catalysed by phosphatidylserine synthase 1: PTDSS1 (104485975).
- Phosphatidylserine => 2-Acyl-sn-glycero-3-phosphoserine. Phosphatidylserine + H2O <=> 2-Acyl-sn-glycero-3-phosphoserine + Fatty acid (R04034, EC 3.1.1.111). Catalysed by phosphatidylserine sn-1 acylhydrolase: PLA1A (104476888).
- 2-Acyl-sn-glycero-3-phosphocholine => sn-Glycero-3-phosphocholine. 2-Acyl-sn-glycero-3-phosphocholine + H2O <=> sn-Glycero-3-phosphocholine + Fatty acid (R02747, EC 3.1.1.5). Catalysed by lysophospholipid hydrolase: PNPLA7.
- Phosphatidylethanolamine => Phosphatidate. Phosphatidylethanolamine + H2O <=> Ethanolamine + Phosphatidate (R02051, EC 3.1.4.4). Catalysed by phospholipase D1/2: PLD1; phospholipase D3/4: PLD4.
- Ethanolamine phosphate => Acetaldehyde. Ethanolamine phosphate + H2O <=> Acetaldehyde + Ammonia + Orthophosphate (R00748, EC 4.2.3.2). Catalysed by ethanolamine-phosphate phospho-lyase: ETNPPL (104479490).
- Ethanolamine phosphate => Ethanolamine. Ethanolamine phosphate + H2O <=> Ethanolamine + Orthophosphate (R06870, EC 3.1.3.75). Catalysed by phosphoethanolamine/phosphocholine phosphatase: PHOSPHO1.
- Phosphatidylethanolamine => 1-Acyl-sn-glycero-3-phosphoethanolamine. Phosphatidylethanolamine + H2O <=> 1-Acyl-sn-glycero-3-phosphoethanolamine + Fatty acid (R02053, EC 3.1.1.4). Catalysed by secretory phospholipase A2: PLA2G10, PLA2G12B, 104484482, 104484485, 104484486, PLA2G12A, 104481870, PLA2G1B; cytosolic phospholipase A2: PLA2G4F, 104479676, 104479677, 104479783, PLA2G4A, 104487005, 104487006, 104477947, 104477948; calcium-independent phospholipase A2: PLA2G6.
- 1-Acyl-sn-glycero-3-phosphoethanolamine => sn-Glycero-3-phosphoethanolamine. 1-Acyl-sn-glycero-3-phosphoethanolamine + H2O <=> Fatty acid + sn-Glycero-3-phosphoethanolamine (R03416, EC 3.1.1.5). Catalysed by lysophospholipase I: LYPLA1; lysophospholipid hydrolase: PNPLA7.
- sn-Glycero-3-phosphoethanolamine => Ethanolamine + sn-Glycerol 3-phosphate. sn-Glycero-3-phosphoethanolamine + H2O <=> Ethanolamine + sn-Glycerol 3-phosphate (R01470, EC 3.1.4.2). Catalysed by glycerophosphocholine phosphodiesterase GPCPD1: GPCPD1.
- 1-Acyl-sn-glycero-3-phosphoethanolamine => Phosphatidylethanolamine. Phosphatidylethanolamine + CoA <=> 1-Acyl-sn-glycero-3-phosphoethanolamine + Acyl-CoA (R04480, EC 2.3.1.23). Catalysed by lysophospholipid acyltransferase 5: LPCAT3; lysophospholipid acyltransferase 1/2: MBOAT1.
- 2-Acyl-sn-glycero-3-phosphoethanolamine => sn-Glycero-3-phosphoethanolamine. 2-Acyl-sn-glycero-3-phosphoethanolamine + H2O <=> Fatty acid + sn-Glycero-3-phosphoethanolamine (R03417, EC 3.1.1.5). Catalysed by lysophospholipid hydrolase: PNPLA7.
- Phosphatidylethanolamine => Phosphatidylserine. Phosphatidylethanolamine + L-Serine <=> Phosphatidylserine + Ethanolamine (R07376, EC 2.7.8.29). Catalysed by phosphatidylserine synthase 2: PTDSS2 (104476282).
- CDP-diacylglycerol => Phosphatidylglycerophosphate. CDP-diacylglycerol + sn-Glycerol 3-phosphate <=> CMP + Phosphatidylglycerophosphate (R01801, EC 2.7.8.5). Catalysed by CDP-diacylglycerol---glycerol-3-phosphate 3-phosphatidyltransferase: PGS1 (104483631).
- CDP-diacylglycerol + Phosphatidylglycerol => Cardiolipin. Phosphatidylglycerol + CDP-diacylglycerol <=> Cardiolipin + CMP (R02030, EC 2.7.8.41). Catalysed by cardiolipin synthase (CMP-forming): CRLS1 (104475739).
- Monolysocardiolipin => Cardiolipin. Acyl-CoA + Monolysocardiolipin <=> CoA + Cardiolipin (R09037, EC 2.3.1.-). Catalysed by lysocardiolipin and lysophospholipid acyltransferase: LCLAT1.
- 1-Acylglycerophosphoinositol => 1-Phosphatidyl-D-myo-inositol. Acyl-CoA + 1-Acylglycerophosphoinositol <=> CoA + 1-Phosphatidyl-D-myo-inositol (R09034, EC 2.3.1.-). Catalysed by lysocardiolipin and lysophospholipid acyltransferase: LCLAT1; lysophosphatidic acid acyltransferase / lysophosphatidylinositol acyltransferase: AGPAT4, AGPAT3.
- 1-Acyl-sn-glycero-3-phosphoserine => Phosphatidylserine. Acyl-CoA + 1-Acyl-sn-glycero-3-phosphoserine <=> CoA + Phosphatidylserine (R09035, EC 2.3.1.-). Catalysed by lysophospholipid acyltransferase 5: LPCAT3; lysophospholipid acyltransferase 1/2: MBOAT1.
- 1-Acyl-sn-glycero-3-phosphoglycerol => Phosphatidylglycerol. Acyl-CoA + 1-Acyl-sn-glycero-3-phosphoglycerol <=> CoA + Phosphatidylglycerol (R09036, EC 2.3.1.-). Catalysed by lysophosphatidylcholine acyltransferase / lyso-PAF acetyltransferase: LPCAT2, LPCAT1; lysocardiolipin and lysophospholipid acyltransferase: LCLAT1; lysophosphatidylglycerol acyltransferase 1: LPGAT1 (104480250).

## Modules complete in this genome
- Phosphatidylcholine (PC) biosynthesis, choline => PC (M00090)
- Phosphatidylcholine (PC) biosynthesis, PE => PC (M00091)
- Phosphatidylethanolamine (PE) biosynthesis, ethanolamine => PE (M00092)
